Organism: Zoysia japonica ssp. nagirizaki
Source: MapMan bin assignment (PLAZA 5.0)

Genes assigned to this bin (30):
Zjn_sc00002.1.g05810.1.sm.mk, Zjn_sc00002.1.g05820.1.am.mk, Zjn_sc00002.1.g14000.1.am.mkhc, Zjn_sc00003.1.g04350.1.am.mk, Zjn_sc00003.1.g11910.1.am.mkhc, Zjn_sc00004.1.g05150.1.sm.mkhc, Zjn_sc00006.1.g06840.1.sm.mkhc, Zjn_sc00008.1.g00050.1.sm.mkhc, Zjn_sc00009.1.g07400.1.am.mk, Zjn_sc00012.1.g10510.1.am.mk, Zjn_sc00016.1.g01940.1.sm.mkhc, Zjn_sc00016.1.g05690.1.sm.mk, Zjn_sc00018.1.g05150.1.cf.mkhc, Zjn_sc00023.1.g07400.1.sm.mk, Zjn_sc00036.1.g02260.1.am.mk, Zjn_sc00036.1.g02690.1.cf.mkhc, Zjn_sc00037.1.g00460.1.sm.mkhc, Zjn_sc00037.1.g00500.1.cf.mkhc, Zjn_sc00040.1.g04510.1.sm.mk, Zjn_sc00046.1.g00800.1.sm.mkhc, Zjn_sc00060.1.g00150.1.sm.mkhc, Zjn_sc00066.1.g00680.1.sm.mkhc, Zjn_sc00071.1.g03070.1.am.mk, Zjn_sc00086.1.g01320.1.cf.mkhc, Zjn_sc00092.1.g01120.1.am.mkhc,
Zjn_sc00097.1.g00120.1.sm.mk, Zjn_sc00118.1.g00490.1.am.mkhc, Zjn_sc00198.1.g00070.1.am.mk, Zjn_sc00228.1.g00110.1.sm.mk, Zjn_sc00919.1.g00010.1.sm.mkhc

MapMan bin: Solute transport > primary active transport > ABC superfamily > ABC2 family > subfamily ABCG transporter
Identifier: 24.1.3.2.2
Parent bin: Solute transport > primary active transport > ABC superfamily > ABC2 family
